Organism: Cucumis sativus L.
Source: MapMan bin assignment (PLAZA 5.0)

N-acetylglucosamine transferase complex (5):
CsaV3_1G042370, CsaV3_4G022060, CsaV3_3G000210, CsaV3_3G010340, CsaV3_1G018460

N-acetylglucosaminyl-phosphatidylinositol de-N-acetylase (1):
CsaV3_1G002780

Mannosyltransferase-I complex (2):
CsaV3_7G001350, CsaV3_1G033210

Mannosyltransferase-II (1):
CsaV3_1G042220

Mannosyltransferase-III (1):
CsaV3_1G028860

Phosphoethanolamine transferase-II (1):
CsaV3_3G032650

Phosphodiesterase (1):
CsaV3_1G037410

MapMan bin: Protein modification > lipidation > glycophosphatidylinositol (GPI) anchor addition > GPI pre-assembly
Identifier: 18.3.4.1
Parent bin: Protein modification > lipidation > glycophosphatidylinositol (GPI) anchor addition
Child terms with annotated genes: Protein modification > lipidation > glycophosphatidylinositol (GPI) anchor addition > GPI pre-assembly > GPI N-acetylglucosamine transferase complex (5); Protein modification > lipidation > glycophosphatidylinositol (GPI) anchor addition > GPI pre-assembly > N-acetylglucosaminyl-phosphatidylinositol de-N-acetylase (PIG-L) (1); Protein modification > lipidation > glycophosphatidylinositol (GPI) anchor addition > GPI pre-assembly > mannosyltransferase-I complex (2); Protein modification > lipidation > glycophosphatidylinositol (GPI) anchor addition > GPI pre-assembly > mannosyltransferase-II (PIG-V) (1); Protein modification > lipidation > glycophosphatidylinositol (GPI) anchor addition > GPI pre-assembly > mannosyltransferase-III (PIG-B) (1); Protein modification > lipidation > glycophosphatidylinositol (GPI) anchor addition > GPI pre-assembly > phosphoethanolamine transferase-II (PIG-F) (1); Protein modification > lipidation > glycophosphatidylinositol (GPI) anchor addition > GPI pre-assembly > phosphodiesterase (PIG-O) (1)
